Pyruvate fermentation to lactate in Jacana jacana

Class: Fermentation. Proteins placed by automatic annotation (unreviewed entries).

Sub-pathway: (S)-lactate from pyruvate
Step 1 of 1: L-lactate dehydrogenase (EC 1.1.1.27). Genes: Ldha (JACJAC_R13276, A0A7L2YLJ0)
  (S)-lactate + NAD(+) = pyruvate + NADH + H(+) [RHEA:23444]
